Organism: Chelonobacter oris. Proteins placed by automatic annotation (unreviewed entries).

Sub-pathway: glutathione from L-cysteine and L-glutamate
Step 1 of 2: glutamate--cysteine ligase (EC 6.3.2.2). Genes: gshA (OA57_00410, A0A0A3AWW1)
  L-cysteine + L-glutamate + ATP = gamma-L-glutamyl-L-cysteine + ADP + phosphate + H(+) [RHEA:13285]
Step 2 of 2: glutathione synthase (EC 6.3.2.3). Genes: gshB (OA57_10475, A0A0A3APM1)
  gamma-L-glutamyl-L-cysteine + glycine + ATP = glutathione + ADP + phosphate + H(+) [RHEA:13557]

Pathway: glutathione biosynthesis (sulfur metabolism) in Chelonobacter oris.
